EMBL GEMs Kitasatospora cheerisanensis KCTC 2395: Carbohydrates and related molecules
Organism: Kitasatospora cheerisanensis KCTC 2395
14 reactions and 8 genes.
The model file names no subsystems; reactions are grouped by the subsystem or pathway that their identifiers have in BiGG, VMH, KEGG or MetaCyc, so a group may be only a fragment of its pathway.

1. Alpha amylase, EC 3.2.1.1
   Starch → Dextrin  (extracellular space)
   Genes: WP_035861969.1

2. Aldehyde dehydrogenase  propanal  NAD
   H2O + NAD+ + Propanal → 2 H+ + NADH + Propionate (n-C3:0)  (cytosol)
   Genes: WP_035871382.1 or WP_035872119.1

3. Aldehyde dehydrogenase  aminoacetaldehyde  NAD
   H2O + NAD+ + Aminoacetaldehyde → Glycine + H+ + NADH  (cytosol)
   Genes: WP_035871382.1 or WP_035872119.1

4. Aldehyde dehydrogenase  hexanal  NAD, EC 1.2.1.3, 1.2.1.36, 1.2.1.48
   H2O + NAD+ + Hexanal → 2 H+ + Hexanoate (n-C6:0) + NADH  (cytosol)
   Genes: WP_035871382.1 or WP_035872119.1

5. Arabinose reductase, EC 1.1.1.2, 1.1.1.21
   L-Arabinose + H+ + NADPH ⇌ NADP+ + L Arabinitol  (cytosol)
   Genes: WP_035863175.1

6. Beta glucosidase  cellobiose, EC 3.2.1.21, 3.2.1.74
   H2O + Cellobiose → 2 D-Glucose  (extracellular space)
   Genes: WP_035862935.1

7. Beta glucosidase  methyl alpha D glucoside, EC 3.2.1.21
   H2O + Alpha Methyl D glucoside → D-Glucose + Methanol  (extracellular space)
   Genes: WP_035862935.1

8. Beta glucosidase, EC 3.2.1.21
   H2O + Beta Methylglucoside → D-Glucose + Methanol  (extracellular space)
   Genes: WP_035862935.1

9. FORAMD, EC 3.5.1.49
   H2O + Formamide → Formate + Ammonium  (cytosol)
   Genes: WP_084223057.1

10. Glyoxalate carboligase, EC 4.1.1.47
   2 Glyoxylate + H+ → CO2 + 2 Hydroxy 3 oxopropanoate  (cytosol)
   Genes: WP_035858694.1

11. 2 hydroxy 3 oxopropionate reductase  NAD, EC 1.1.1, 1.1.1.60
   (R)-Glycerate + NAD+ ⇌ H+ + NADH + 2 Hydroxy 3 oxopropanoate  (cytosol)

12. Inositol catabolic reactions  lumped
   ATP + 2-Inosose → ADP + Dihydroxyacetone phosphate + 2 H+ + Malonate semialdehyde  (cytosol)

13. B phosphoglucomutase, EC 5.4.2.6
   Beta D glucose 6 phosphate ⇌ Beta D Glucose 1 phosphate  (cytosol)

14. Salicin 6 phosphate glucohydrolase, EC 3.2.1.86
   H2O + Salicin 6-phosphate → D-Glucose 6-phosphate + 2 Hydroxymethyl phenol  (cytosol)
   Genes: WP_035862935.1 or WP_035873682.1

Genes: WP_035861969.1, WP_035871382.1, WP_035872119.1, WP_035863175.1, WP_035862935.1, WP_084223057.1, WP_035858694.1, WP_035873682.1